# Nicotinate and nicotinamide metabolism - Clostridium cellulosi
KEGG pathway ccel00760
Organism: Clostridium cellulosi (Prokaryotes > Bacteria > Clostridia > unclassified Oscillospiraceae)
The steps and any description are KEGG's general ones. This genome's genes are matched to them by orthology.
Class: Metabolism > Metabolism of cofactors and vitamins

NAD biosynthesis, aspartate => quinolinate => NAD (module M00115, complete in this genome)
(1) L-Aspartate => Iminoaspartate. L-Aspartate + Oxygen <=> Iminoaspartate + Hydrogen peroxide (R00481, EC 1.4.3.16). Catalysed by L-aspartate oxidase: nadB (CCDG5_1895).
(2) Iminoaspartate => Quinolinate. Quinolinate + 2 H2O + Orthophosphate <=> Iminoaspartate + Glycerone phosphate (R04292, EC 2.5.1.72). Catalysed by quinolinate synthase: nadA (CCDG5_0498).
(3) Quinolinate => Nicotinate D-ribonucleotide. Nicotinate D-ribonucleotide + Diphosphate + CO2 <=> Quinolinate + 5-Phospho-alpha-D-ribose 1-diphosphate (R03348, EC 2.4.2.19). Catalysed by nicotinate-nucleotide pyrophosphorylase (carboxylating): nadC (CCDG5_1896).
(4) Nicotinate D-ribonucleotide <=> Deamino-NAD+. ATP + Nicotinate D-ribonucleotide <=> Diphosphate + Deamino-NAD+ (R03005, EC 2.7.7.18). Catalysed by nicotinate-nucleotide adenylyltransferase: CCDG5_0474.
(5) Deamino-NAD+ => NAD+. ATP + Deamino-NAD+ + L-Glutamine + H2O <=> AMP + Diphosphate + NAD+ + L-Glutamate (R00257, EC 6.3.5.1). Catalysed by NAD+ synthase (glutamine-hydrolysing): CCDG5_0615.

Further reactions
- Nicotinate D-ribonucleotide <=> Nicotinate. Nicotinate D-ribonucleotide + Diphosphate + ADP + Orthophosphate <=> Nicotinate + 5-Phospho-alpha-D-ribose 1-diphosphate + ATP + H2O + H+ (R01724, EC 6.3.4.21). Catalysed by nicotinate phosphoribosyltransferase: pncB (CCDG5_1154).
- Nicotinate D-ribonucleotide => Nicotinate D-ribonucleoside. Nicotinate D-ribonucleotide + H2O <=> Nicotinate D-ribonucleoside + Orthophosphate (R03346, EC 3.1.3.5). Catalysed by 5'-nucleotidase: CCDG5_0941.
- Nicotinate D-ribonucleoside <=> Nicotinate. Nicotinate D-ribonucleoside + Orthophosphate <=> Nicotinate + alpha-D-Ribose 1-phosphate + H+ (R02295, EC 2.4.2.1). Catalysed by purine-nucleoside phosphorylase: punA (CCDG5_0953).
- Deamino-NAD+ => Nicotinate D-ribonucleotide. Deamino-NAD+ + H2O <=> AMP + Nicotinate D-ribonucleotide (R03004, EC 3.6.1.9). Catalysed by nucleoside triphosphate diphosphatase: yabN (CCDG5_0227).
- NAD+ => Nicotinamide D-ribonucleotide. NAD+ + H2O <=> AMP + Nicotinamide D-ribonucleotide (R00103, EC 3.6.1.9). Catalysed by nucleoside triphosphate diphosphatase: yabN.
- Nicotinamide D-ribonucleotide <=> NAD+. ATP + Nicotinamide D-ribonucleotide <=> Diphosphate + NAD+ (R00137, EC 2.7.7.18). Catalysed by nicotinate-nucleotide adenylyltransferase: CCDG5_0474.
- NAD+ => NADP+. ATP + NAD+ <=> ADP + NADP+ (R00104, EC 2.7.1.23). Catalysed by NAD+ kinase: CCDG5_1058.
- NAD+ => Nicotinamide. NAD+ + Histone N6-acetyl-L-lysine + H2O <=> Nicotinamide + Histone-L-lysine + O-Acetyl-ADP-ribose + H+ (R10633, EC 2.3.1.286). Catalysed by NAD-dependent protein deacetylase/lipoamidase: cobB (CCDG5_1478).
- NAD+ => Nicotinamide. NAD+ + Protein N6-acetyl-L-lysine + H2O <=> Nicotinamide + Protein lysine + O-Acetyl-ADP-ribose + H+ (R10634, EC 2.3.1.286). Catalysed by NAD-dependent protein deacetylase/lipoamidase: cobB.
- Nicotinamide D-ribonucleotide => Nicotinamide-beta-riboside. Nicotinamide D-ribonucleotide + H2O <=> Nicotinamide-beta-riboside + Orthophosphate (R02323, EC 3.1.3.5). Catalysed by 5'-nucleotidase: CCDG5_0941.
- Nicotinamide-beta-riboside <=> Nicotinamide. Nicotinamide-beta-riboside + Orthophosphate <=> Nicotinamide + alpha-D-Ribose 1-phosphate (R02294, EC 2.4.2.1). Catalysed by purine-nucleoside phosphorylase: punA.

Modules complete in this genome
- NAD biosynthesis, aspartate => quinolinate => NAD (M00115)
